A KEGG organism pathway
Organism: Candidatus Nitrotoga sp. AM1P (Prokaryotes > Bacteria > Betaproteobacteria > Nitrotoga)
Genes are placed on KEGG's reference pathway by orthology. The organism may not use every step.

Reaction sequence 1 (genes listed for only part of it):
(1) D-Erythrose 4-phosphate <=> 4-Phospho-D-erythronate. Reaction R01825. No gene is listed for this step.
(2) 4-Phospho-D-erythronate <=> 2-Oxo-3-hydroxy-4-phosphobutanoate. Reaction R04210. No gene is listed for this step.
(3) 2-Oxo-3-hydroxy-4-phosphobutanoate <=> O-Phospho-4-hydroxy-L-threonine. O-Phospho-4-hydroxy-L-threonine + 2-Oxoglutarate <=> 2-Oxo-3-hydroxy-4-phosphobutanoate + L-Glutamate (R05085, EC 2.6.1.52). Catalysed by phosphoserine aminotransferase: serC (W01_07390).
(4) O-Phospho-4-hydroxy-L-threonine => 2-Amino-3-oxo-4-phosphonooxybutyrate. O-Phospho-4-hydroxy-L-threonine + NAD+ <=> 2-Amino-3-oxo-4-phosphonooxybutyrate + NADH + H+ (R05681, EC 1.1.1.262). Catalysed by 4-hydroxythreonine-4-phosphate dehydrogenase: pdxA (W01_17070).
(5) 2-Amino-3-oxo-4-phosphonooxybutyrate => 3-Amino-2-oxopropyl phosphate. 2-Amino-3-oxo-4-phosphonooxybutyrate <=> 3-Amino-2-oxopropyl phosphate + CO2 (R07406, EC 1.1.1.262). Catalysed by 4-hydroxythreonine-4-phosphate dehydrogenase: pdxA.
(6) 3-Amino-2-oxopropyl phosphate => Pyridoxine phosphate. 3-Amino-2-oxopropyl phosphate + 1-Deoxy-D-xylulose 5-phosphate <=> Pyridoxine phosphate + Orthophosphate + 2 H2O (R05838, EC 2.6.99.2). Catalysed by pyridoxine 5-phosphate synthase: pdxJ (W01_04640).
(7) Pyridoxine phosphate => Pyridoxal phosphate. Reaction R00278. No gene is listed for this step.

Further reactions:
O-Phospho-4-hydroxy-L-threonine => 4-Hydroxy-L-threonine. O-Phospho-4-hydroxy-L-threonine + H2O <=> 4-Hydroxy-L-threonine + Orthophosphate (R05086, EC 4.2.3.1). Catalysed by threonine synthase: thrC (W01_15350).

Name of this pathway: Vitamin B6 metabolism - Candidatus Nitrotoga sp. AM1P
KEGG pathway nim00750
Class: Metabolism > Metabolism of cofactors and vitamins
